Organism: Asparagus officinalis
Source: MapMan bin assignment (PLAZA 5.0)

Catalytic component DPMS1 (1):
evm.TU.AsparagusV1_10.286.V1.1

Membrane-anchor component DPMS2 (2):
evm.TU.AsparagusV1_04.2337.V1.1, evm.TU.AsparagusV1_07.3910.V1.1

MapMan bin: Protein modification > glycosylation > N-linked glycosylation > DPMS dolichol-phosphate-mannose synthase complex
Identifier: 18.1.1.2
Parent bin: Protein modification > glycosylation > N-linked glycosylation
Child terms with annotated genes: Protein modification > glycosylation > N-linked glycosylation > DPMS dolichol-phosphate-mannose synthase complex > catalytic component DPMS1 (1); Protein modification > glycosylation > N-linked glycosylation > DPMS dolichol-phosphate-mannose synthase complex > membrane-anchor component DPMS2 (2)
